RNA processing > RNA modification > tRNA methylation > TRM11-TRM112 tRNA guanosine-methyltransferase complex > component TRM112
Carica papaya, MapMan bin assignment (PLAZA 5.0)

Identifier: 16.5.7.5.2
Parent bin: RNA processing > RNA modification > tRNA methylation > TRM11-TRM112 tRNA guanosine-methyltransferase complex

Genes assigned to this bin (4):
- Cpa.g.sc247.5
- Cpa.g.sc53.145
- Cpa.g.sc36.132
- Cpa.g.sc257.3
